A KEGG organism pathway
Organism: Francisella adeliensis (Prokaryotes > Bacteria > other Gammaproteobacteria > Francisella)
The steps and any description are KEGG's general ones. This genome's genes are matched to them by orthology.

Genes:
* CDH04_00735: preprotein translocase subunit SecY [K03076]
* CDH04_01950: preprotein translocase subunit SecE [K03073]
* CDH04_08970: preprotein translocase subunit SecG [K03075]
* secD (CDH04_07340): protein translocase subunit SecD [K03072]
* secF (CDH04_07335): protein translocase subunit SecF [K03074]
* yajC (CDH04_07345): preprotein translocase subunit YajC [K03210]
* CDH04_01220: membrane protein insertase YidC [K03217]
* CDH04_04165: preprotein translocase subunit SecA [K03070; EC 7.4.2.8]
* CDH04_00960: protein-export chaperone SecB [K03071]
* CDH04_07360: protein-export chaperone SecB [K03071]
* CDH04_05790: signal recognition particle protein [K03106; EC 3.6.5.4]
* ffs (CDH04_01660): signal recognition particle sRNA small type [K01983]
* CDH04_08515: signal recognition particle-docking protein FtsY [K03110]
* lepB (CDH04_08335): signal peptidase I [K03100; EC 3.4.21.89]
* lspA (CDH04_08720): signal peptidase II [K03101; EC 3.4.23.36]

This pathway is Protein export - Francisella adeliensis.
KEGG pathway fad03060
Class: Genetic Information Processing > Folding, sorting and degradation

The protein export is the active transport of proteins from the cytoplasm to the exterior of the cell, or to the periplasmic compartment in Gram-negative bacteria. The sec dependent pathway is the general protein export system that transports newly synthesized proteins into or across the cell membrane. The translocation channel is formed from a conserved trimeric membrane protein complex, called the Sec61/SecY complex. The twin-arginine translocation (Tat) pathway is another protein transport system that transports folded proteins in bacteria, archaea, and chloroplasts. Many Tat systems comprise three functionally different membrane proteins, TatA, TatB, and TatC, but TatA and TatE seem to have overlapping functions, with TatA having by far the more important role.
